One subsystem of EMBL GEMs Pontibacter chinhatensis LP51, a genome-scale metabolic model of Pontibacter chinhatensis LP51: 84 reactions and 65 genes.
The model file names no subsystems; reactions are grouped by the subsystem or pathway that their identifiers have in BiGG, VMH, KEGG or MetaCyc, so a group may be only a fragment of its pathway.

1. 2hh24dd hydratase
   H2O + 2-Hydroxyhepta-2-4-dienedioate => 2,4-Dihydroxyhept-2-enedioate  (cytosol)
   Genes: WP_092100262.1

2. 2,4-dihydroxyhept-2-ene-1,7-dioic acid aldolase, EC 4.1.2.52
   2,4-Dihydroxyhept-2-enedioate => Pyruvate + Succinic semialdehyde  (cytosol)

3. 5-dehydro-D-gluconate reductase, EC 1.1.1.69
   5-Dehydro-D-gluconate + H+ + NADPH <=> D-Gluconate + NADP+  (cytosol)
   Genes: WP_092103303.1

4. Gluconokinase, EC 2.7.1.12
   ATP + D-Gluconate => 6-Phospho-D-gluconate + ADP + H+  (cytosol)
   Genes: WP_092104599.1

5. Arabinose-5-phosphate isomerase, EC 5.3.1.13
   D-Ribulose 5-phosphate <=> D-Arabinose 5-phosphate  (cytosol)
   Genes: WP_092101961.1

6. N-acetylmuramate 6-phosphate hydrolase, EC 4.2.1.126
   N-acetylmuramate 6-phosphate + H2O => N-Acetyl-D-glucosamine 6-phosphate + D-Lactate  (cytosol)
   Genes: WP_092105000.1

7. N-acetylglucosamine-6-phosphate deacetylase, EC 3.5.1.25
   N-Acetyl-D-glucosamine 6-phosphate + H2O => Acetate + D-Glucosamine 6-phosphate  (cytosol)
   Genes: WP_092104203.1

8. Glucosamine-6-phosphate deaminase, EC 3.5.99.6
   D-Glucosamine 6-phosphate + H2O => D-Fructose 6-phosphate + Ammonium  (cytosol)
   Genes: WP_092099069.1

9. Mannose-6-phosphate isomerase, EC 5.3.1.8
   D-Mannose 6-phosphate <=> D-Fructose 6-phosphate  (cytosol)
   Genes: WP_092099658.1 or WP_092103360.1

10. N-Acetylneuraminate lyase, EC 4.1.3.3
   N-Acetylneuraminate => N-Acetyl-D-mannosamine + Pyruvate  (cytosol)
   Genes: WP_092099849.1

11. Aldehyde dehydrogenase (propanal, NADP)
   H2O + NADP+ + Propanal => 2 H+ + NADPH + Propionate (n-C3:0)  (cytosol)
   Genes: WP_092104339.1

12. Altronate hydrolase, EC 4.2.1.7
   D-Altronate => 2-Dehydro-3-deoxy-D-gluconate + H2O  (cytosol)
   Genes: WP_092099814.1

13. L-fucose isomerase, EC 5.3.1.3
   D Arabinose <=> D-Ribulose  (cytosol)
   Genes: WP_092102949.1

14. Arginine deiminase, EC 3.5.3.6
   L-Arginine + H2O => L-Citrulline + Ammonium  (cytosol)
   Genes: WP_092105157.1

15. Formyl-CoA Transferase, EC 2.8.3.16
   Formyl-CoA + Oxalate <=> Formate + Oxalyl-CoA  (cytosol)
   Genes: WP_092104419.1

16. Galactitol-1-phosphate dehydrogenase, EC 1.1.1.251, 1.1.1.
   Galactitol 1-phosphate + NAD+ <=> H+ + NADH + D-Tagatose 6-phosphate  (cytosol)

17. Phosphofructokinase, EC 2.7.1.56
   ATP + D-Tagatose 6-phosphate => ADP + H+ + D-Tagatose 1,6-biphosphate  (cytosol)
   Genes: WP_092099577.1 or WP_092105562.1

18. Tagatose-bisphosphate aldolase, EC 4.1.2.40
   D-Tagatose 1,6-biphosphate <=> Dihydroxyacetone phosphate + Glyceraldehyde 3-phosphate  (cytosol)

19. Glycerol-3-phosphate dehydrogenase (NADP), EC 1.1.1.94
   Glycerol 3-phosphate + NADP+ <=> Dihydroxyacetone phosphate + H+ + NADPH  (cytosol)
   Genes: WP_092098121.1

20. Glycerol kinase, EC 2.7.1.30
   ATP + Glycerol => ADP + Glycerol 3-phosphate + H+  (cytosol)
   Genes: WP_092105194.1

21. Glycine transaminase, EC 2.6.1.44
   L-Glutamate + Glyoxylate => 2-Oxoglutarate + Glycine  (cytosol)
   Genes: WP_092099927.1

22. Glucuronate isomerase (D-galacturonate), EC 5.3.1.12
   D-Galacturonate <=> D-Tagaturonate  (cytosol)

23. Tagaturonate reductase, EC 1.1.1.58
   D-Altronate + NAD+ <=> H+ + NADH + D-Tagaturonate  (cytosol)

24. Hydroxypyruvate isomerase, EC 5.3.1.22
   Hydroxypyruvate <=> 2-Hydroxy-3-oxopropanoate  (cytosol)
   Genes: WP_092105870.1

25. Tartronate semialdehyde reductase, EC 1.1.1.60
   2-Hydroxy-3-oxopropanoate + H+ + NADH <=> (R)-Glycerate + NAD+  (cytosol)

26. Hydroxypyruvate reductase (NADH), EC 1.1.1.81
   H+ + Hydroxypyruvate + NADH => (R)-Glycerate + NAD+  (cytosol)
   Genes: WP_092103596.1 or WP_092104152.1 or WP_092105442.1

27. Hydroxypyruvate reductase (NADPH), EC 1.1.1.81
   H+ + Hydroxypyruvate + NADPH => (R)-Glycerate + NADP+  (cytosol)
   Genes: WP_092103596.1

28. Ketoinositol reductase
   Myo-Inositol + NADP+ <=> H+ + NADPH + 2-Inosose  (cytosol)
   Genes: WP_092100013.1 or WP_092100077.1

29. B-galactosidase, EC 3.2.1.23
   H2O + Lactose => D-Galactose + D-Glucose  (cytosol)
   Genes: WP_092099842.1 or WP_092100071.1 or WP_092103161.1

30. Galactokinase, EC 2.7.1.6
   ATP + D-Galactose <=> ADP + Alpha-D-Galactose 1-phosphate + H+  (cytosol)
   Genes: WP_092100070.1

31. UDPglucose--hexose-1-phosphate uridylyltransferase, EC 2.7.7.12
   Alpha-D-Galactose 1-phosphate + UDPglucose <=> D-Glucose 1-phosphate + UDPgalactose  (cytosol)
   Genes: WP_092100069.1

32. Phosphoglucomutase, EC 5.4.2.5
   D-Glucose 1-phosphate <=> D-Glucose 6-phosphate  (cytosol)
   Genes: WP_092100827.1 or WP_092100986.1

33. Alpha,alpha-trehalose-phosphate synthase (UDP-forming), EC 2.4.1.15
   D-Glucose 6-phosphate + UDPglucose => H+ + Alpha,alpha'-Trehalose 6-phosphate + UDP  (cytosol)
   Genes: WP_092099343.1

34. Trehalose-6-phosphate hydrolase, EC 3.2.1.93
   H2O + Alpha,alpha'-Trehalose 6-phosphate => D-Glucose 6-phosphate + D-Glucose  (cytosol)
   Genes: WP_092098794.1 or WP_092099347.1

35. Xylose isomerase, EC 5.3.1.5
   D-Glucose <=> D-Fructose  (cytosol)

36. Hexokinase (D-fructose:ATP), EC 2.7.1.4
   ATP + D-Fructose => ADP + D-Fructose 6-phosphate + H+  (cytosol)

37. UDPglucose 4-epimerase, EC 5.1.3.2
   UDPglucose <=> UDPgalactose  (cytosol)
   Genes: WP_092099593.1 or WP_092099594.1 or WP_092100626.1 or WP_092103355.1 or WP_092103815.1

38. B-galactosidase, EC 3.2.1.23
   H2O + Lactose => D-Galactose + D-Glucose  (periplasm)
   Genes: WP_092103161.1

39. Lactaldehyde dehydrogenase, EC 1.2.1.22
   H2O + L-Lactaldehyde + NAD+ => 2 H+ + L-Lactate + NADH  (cytosol)
   Genes: WP_092104339.1

40. Lacaldehyde reductase (S-propane-1,2-diol forming), EC 1.1.1.77
   H+ + L-Lactaldehyde + NADH <=> (S)-Propane-1,2-diol + NAD+  (cytosol)
   Genes: WP_092099191.1

41. Methylmalonyl-CoA mutase
   Succinyl-CoA => (S)-Methylmalonyl-CoA  (cytosol)
   Genes: WP_092101626.1

42. Methylmalonyl-CoA decarboxylase, EC 4.1.1.9
   H+ + (S)-Methylmalonyl-CoA => CO2 + Propanoyl-CoA  (cytosol)

43. Pyruvate synthase
   2-Oxobutanoate + CoA + Ferredoxin (oxidized form 4:2) <=> CO2 + H+ + Propanoyl-CoA + Ferredoxin (reduced form 4:2)  (cytosol)

44. 4-methyl-2-oxopentaoate dehydrogenase (ferredoxin)
   4-Methyl-2-oxopentanoate + CoA + Ferredoxin (oxidized form 4:2) <=> CO2 + H+ + Isovaleryl-CoA + Ferredoxin (reduced form 4:2)  (cytosol)

45. 3-methyl-2-oxopentanoate dehydrogenase (ferredoxin)
   (S)-3-Methyl-2-oxopentanoate + CoA + Ferredoxin (oxidized form 4:2) <=> CO2 + H+ + 2-Methylbutanoyl-CoA + Ferredoxin (reduced form 4:2)  (cytosol)

46. 3-oxoacid CoA-transferase (Succinyl-CoA: 3-methylbutanoate)
   Succinyl-CoA + 3-Methylbutanoic acid <=> Succinate + Isovaleryl-CoA  (cytosol)

47. Methylmalonyl-CoA epimerase, EC 5.1.99.1
   (R)-Methylmalonyl-CoA <=> (S)-Methylmalonyl-CoA  (cytosol)
   Genes: WP_092099327.1

48. Methylmalonyl-CoA mutase, EC 5.4.99.2
   Succinyl-CoA => (R)-Methylmalonyl-CoA  (cytosol)
   Genes: WP_092101626.1 or (WP_092101616.1 and WP_092101626.1)

49. Phenylacetate-CoA ligase, EC 6.2.1.30
   ATP + CoA + Phenylacetic acid => AMP + Phenylacetyl-CoA + Diphosphate  (cytosol)

50. Ring 1,2-phenylacetyl-CoA epoxidase (NADPH)
   H+ + NADPH + O2 + Phenylacetyl-CoA => H2O + NADP+ + Ring 1,2-epoxyphenylacetyl-CoA  (cytosol)
   Genes: WP_092099308.1 and WP_092099309.1 and WP_092099310.1 and WP_092099311.1 and WP_092099314.1

51. Ring 1,2-epoxyphenylacetyl-CoA isomerase (oxepin-CoA forming)
   Ring 1,2-epoxyphenylacetyl-CoA <=> 2-oxepin-2(3H)-ylideneacetyl-CoA  (cytosol)
   Genes: WP_092100545.1

52. Oxepin-CoA hydrolase/ 3-oxo-5,6-dehydrosuberyl-CoA semialdehyde dehydrogenase (NADP+)
   2-oxepin-2(3H)-ylideneacetyl-CoA + 2 H2O + NADP+ => 3-oxo-5,6-dehydrosuberyl-CoA + 2 H+ + NADPH  (cytosol)

53. 3-oxo-5,6-dehydrosuberyl-CoA thiolase, EC 2.3.1.223
   3-oxo-5,6-dehydrosuberyl-CoA + CoA => 2,3-dehydroadipyl-CoA + Acetyl-CoA  (cytosol)
   Genes: WP_092098939.1 and WP_092100545.1

54. 2,3-dehydroadipyl-CoA hydratase, EC 4.2.1.17
   2,3-dehydroadipyl-CoA + H2O <=> (3S)-3-Hydroxyadipyl-CoA  (cytosol)

55. 3-hydroxyadipyl-CoA dehydrogenase (NAD+), EC 1.1.1.35
   (3S)-3-Hydroxyadipyl-CoA + NAD+ <=> H+ + NADH + 3-Oxoadipyl-CoA  (cytosol)
   Genes: WP_092101281.1

56. Phosphoglycolate phosphatase, EC 3.1.3.18
   2-Phosphoglycolate + H2O => Glycolate + Phosphate  (cytosol)
   Genes: WP_092100827.1

57. Phosphomannomutase, EC 5.4.2.8
   D-Mannose 1-phosphate <=> D-Mannose 6-phosphate  (cytosol)
   Genes: WP_092099213.1 or WP_092099658.1 or WP_092104977.1

58. Phosphopentomutase 2 (deoxyribose), EC 5.4.2.7
   2-Deoxy-D-ribose 1-phosphate <=> 2-Deoxy-D-ribose 5-phosphate  (cytosol)

59. Deoxyribose-phosphate aldolase, EC 4.1.2.4
   2-Deoxy-D-ribose 5-phosphate => Acetaldehyde + Glyceraldehyde 3-phosphate  (cytosol)
   Genes: WP_092102909.1

60. Aldehyde dehydrogenase (acetaldehyde, NAD), EC 1.2.1.5
   Acetaldehyde + H2O + NAD+ => Acetate + 2 H+ + NADH  (cytosol)
   Genes: WP_092099191.1 or WP_092102906.1 or WP_092104339.1

61. Aldehyde dehydrogenase (acetaldehyde, NADP), EC 1.2.1.5
   Acetaldehyde + H2O + NADP+ => Acetate + 2 H+ + NADPH  (cytosol)
   Genes: WP_092104339.1

62. Sucrose hydrolyzing enzyme, EC 3.2.1.48
   H2O + Sucrose => D-Fructose + D-Glucose  (cytosol)
   Genes: WP_092098437.1

63. Alpha,alpha-trehalase (periplasm), EC 3.2.1.28
   H2O + Trehalose => 2 D-Glucose  (periplasm)
   Genes: WP_092101641.1

64. Xylose isomerase, EC 5.3.1.5
   D-Xylose <=> D-Xylulose  (cytosol)

65. Xylulokinase, EC 2.7.1.17
   ATP + D-Xylulose => ADP + H+ + D-Xylulose 5-phosphate  (cytosol)

66. Amylomaltase (maltotriose), EC 2.4.1.25
   Maltose + Maltotriose => D-Glucose + Maltotetraose  (cytosol)
   Genes: WP_092099351.1

67. Amylomaltase (maltotetraose), EC 2.4.1.25
   Maltose + Maltotetraose => D-Glucose + Maltopentaose  (cytosol)
   Genes: WP_092099351.1

68. Amylomaltase (maltopentaose), EC 2.4.1.25
   Maltose + Maltopentaose => D-Glucose + Maltohexaose  (cytosol)
   Genes: WP_092099351.1

69. Amylomaltase (maltohexaose), EC 2.4.1.25
   Maltose + Maltohexaose => D-Glucose + Maltoheptaose  (cytosol)
   Genes: WP_092099351.1

70. Maltodextrin glucosidase (maltoheptaose), EC 3.2.1.20
   H2O + Maltoheptaose => D-Glucose + Maltohexaose  (cytosol)
   Genes: WP_092098388.1 or WP_092098437.1

71. Maltodextrin glucosidase (maltohexaose), EC 3.2.1.20
   H2O + Maltohexaose => D-Glucose + Maltopentaose  (cytosol)
   Genes: WP_092098388.1 or WP_092098437.1

72. Maltodextrin glucosidase (maltopentaose), EC 3.2.1.74
   H2O + Maltopentaose => D-Glucose + Maltotetraose  (cytosol)
   Genes: WP_092098388.1 or WP_092098437.1

73. Maltodextrin glucosidase (maltotetraose)
   H2O + Maltotetraose => D-Glucose + Maltotriose  (cytosol)
   Genes: WP_092098388.1 or WP_092098437.1

74. Maltodextrin glucosidase (maltotriose), EC 3.2.1.20
   H2O + Maltotriose => D-Glucose + Maltose  (cytosol)
   Genes: WP_092098388.1 or WP_092098437.1

75. Maltose trehalose isomerase, EC 5.4.99.16
   Trehalose <=> Maltose  (cytosol)
   Genes: WP_092099346.1 or WP_092099445.1

76. Maltooligosyltrehalose synthase (maltotetraose)
   Maltotetraose => Maltosyltrehalose  (cytosol)
   Genes: WP_092099350.1

77. Maltooligosyltrehalose trehalohydrolase (maltosyltrehalose)
   H2O + Maltosyltrehalose => Maltose + Trehalose  (cytosol)
   Genes: WP_092099348.1

78. Alpha,alpha-trehalase, EC 3.2.1.28
   H2O + Trehalose => 2 D-Glucose  (cytosol)
   Genes: WP_092101641.1

79. Maltooligosyltrehalose synthase (maltopentaose)
   Maltopentaose => Maltotriosyltrehalose  (cytosol)
   Genes: WP_092099350.1

80. Maltooligosyltrehalose trehalohydrolase (maltotriosyltrehalose)
   H2O + Maltotriosyltrehalose => Maltotriose + Trehalose  (cytosol)
   Genes: WP_092099348.1

81. Maltooligosyltrehalose synthase (maltohexaose)
   Maltohexaose => Maltotetraosyltrehalose  (cytosol)
   Genes: WP_092099350.1

82. Maltooligosyltrehalose trehalohydrolase (maltotetraosyltrehalose)
   H2O + Maltotetraosyltrehalose => Maltotetraose + Trehalose  (cytosol)
   Genes: WP_092099348.1

83. Maltooligosyltrehalose synthase (maltoheptaose)
   Maltoheptaose => Maltopentaosyltrehalose  (cytosol)
   Genes: WP_092099350.1

84. Maltooligosyltrehalose trehalohydrolase (maltopentaosyltrehalose)
   H2O + Maltopentaosyltrehalose => Maltopentaose + Trehalose  (cytosol)
   Genes: WP_092099348.1

Subsystem: Alternate Carbon Metabolism